phospholipid remodeling (phosphatidylcholine, yeast)

Organism: Rosa chinensis
Source: RchinensisCyc enzyme list, placed on PMN pathways by enzyme name (computationally predicted pathway/genome database)

Identifier: PWY-7416
Pathway class: Phosphatidylcholine Biosynthesis
Linked pathways: 1,2-dipalmitoyl-phosphatidylcholine -> phosphatidylcholine biosynthesis V
Evidence in the reference record: experimental
References: PMID 22345606, 14321173, 31173, 14413818, 17726007, 16339082, 22090344, 19608739, 7871882, 16135509, 16267052, 20332534, 9930410, 15588229

Summary (from the reference record of this pathway):
The homeostasis of glycerophospholipids constitutes an indispensable element for buildup, maintenance and component dynamics of cell membranes in all organisms. The many different phospholipid molecular species found in yeast basically vary in their composition of fatty acids esterified to the sn-1 and sn-2 position of a phosphorylated glycerol and a head group which can either be a choline, ethanolamine, L-serine, myo-inositol or the one phospholipid without a head group, i.e. phosphatidate (for example 1-18:1-2-18:1-phosphatidylethanolamine) [PMID 14321173, 22345606]. After the de novo synthesis of phospholipids in the Kennedy pathway (see diacylglycerol and triacylglycerol biosynthesis, phosphatidylcholine biosynthesis I) glycerophospholipids can be degraded (see triacylglycerol degradation, phospholipids degradation) and remodeled (this pathway; see also phospholipid remodeling (phosphatidylethanolamine) and phospholipid remodeling (phosphatidate)). The latter has been proposed by William E.M. Lands [PMID 14413818] who describes in the eponymous 'Lands cycle' a de-acylation-re-acylation process of phospholipids typically characterized by saturated acyl chains at the sn-1 and unsaturated acyl chains at the sn-2 position [PMID 7871882].

This remodeling process starts with the de-acylation at the sn-2 position of phospholipids catalyzed by phospholipases (e.g. phospholipase A2) generating the corresponding lyso-phospholipids. The resulting lyso-phospholipids represent the substrates for acyl-CoA dependent lyso-phospholipid acyltransferases or phospholipid transacylases which can re-acylate the sn-2 position. Generally, the Lands cycle constitutes an exchange of fatty acids at the sn-2 position which is an substantial factor in the maintenance of the homeostasis of phospholipids [PMID 17010666]. This de- and re-acylation process translates into many physiological functions, for example increasing membrane fluidity through a higher percentage of unsaturated acyl chains, re-esterification of exogenous lyso-phospholipids [PMID 17726007], buffering excess toxic fatty acids [PMID 22090344, 19608739] and maintenance of the intrinsic membrane curvature necessary to preserve membrane integrity [PMID 16339082, 31173].

In the phosphatidylcholine remodeling pathway the de-acylation of 1,2-dipalmitoyl-phosphatidylcholine is catalyzed by the phospholipase A2 activity of the triacylglycerol lipase TGL4p [PMID 16135509, 16267052, 20332534] whereas the re-acylation of 1-16:0-2-lysophosphatidylcholine is carried out by the acyl-CoA dependent lyso-phosphatidylcholine acyltransferase (TAZ1p) [PMID 9930410, 15588229]. Phosphatidylcholine (PC) is a very dominant phospholipid species in membranes of most eukaryotic organisms [PMID 17010666] and as such its homeostasis must be under a very tight control to ensure the proper functioning of cell membranes [PMID 16339082].

Steps:
1. 1,2-dipalmitoyl-phosphatidylcholine + H2O => 1-16:0-2-lysophosphatidylcholine + palmitate + H+ (EC 3.1.1.4; RXN-15065)
   no enzyme is linked to this step in the database
   follows step 2
2. 1-16:0-2-lysophosphatidylcholine + palmitoyl-CoA <=> 1,2-dipalmitoyl-phosphatidylcholine + coenzyme A (EC 2.3.1.23; RXN-15066)
   no enzyme is linked to this step in the database
   follows step 3
3. a phosphatidylcholine + a 1,2-diacyl-sn-glycerol => a triacyl-sn-glycerol + a 2-lysophosphatidylcholine (EC 2.3.1.158; RXN-1641)
   enzyme: Phospholipid:diacylglycerol acyltransferase, encoded by RcHm_v2.0_Chr6g0287291, RcHm_v2.0_Chr5g0055851, RcHm_v2.0_Chr5g0055861, RcHm_v2.0_Chr2g0094251

Genes (4): RcHm_v2.0_Chr6g0287291, RcHm_v2.0_Chr5g0055851, RcHm_v2.0_Chr5g0055861, RcHm_v2.0_Chr2g0094251
